Transport, extracellular in Corynebacterium jeikeium Cj30184 10
Subsystem of AGORA2 Corynebacterium jeikeium Cj30184 10, a genome-scale metabolic model of Corynebacterium jeikeium Cj30184 10, version 2.01. It holds 87 reactions and 47 genes.

- 1,2-Diacyl-sn-glycerol (dioctadecanoyl, n-C18:0) [extracellular space] → 1,2-Diacyl-sn-glycerol (dioctadecanoyl, n-C18:0) [cytosol]. 1,2 diacylglycerol transport (extracellular to cytoplasm, n-C18:0), no gene assigned.
- Acetate [extracellular space] ⇌ Acetate [cytosol]. acetate transporter, no gene assigned.
- L-alanyl-L-aspartate [extracellular space] + ATP [cytosol] + Water [cytosol] → ADP [cytosol] + L-alanyl-L-aspartate [cytosol] + proton [cytosol] + hydrogenphosphate [cytosol]. L-alanyl-L-aspartate transport via ABC system, encoded by JQ45_RS02310. MetaNetX MNXR66728.
- L-alanyl-L-glutamine [extracellular space] + ATP [cytosol] + Water [cytosol] → ADP [cytosol] + L-alanyl-L-glutamine [cytosol] + proton [cytosol] + hydrogenphosphate [cytosol]. L-alanyl-L-glutamine transport via ABC system, encoded by JQ45_RS02310. MetaNetX MNXR66733.
- L-alanyl-L-glutamate [extracellular space] + ATP [cytosol] + Water [cytosol] → ADP [cytosol] + L-alanyl-L-glutamate [cytosol] + proton [cytosol] + hydrogenphosphate [cytosol]. L-alanyl-L-glutamate transport via ABC system, encoded by JQ45_RS02310. MetaNetX MNXR27782.
- L-alanylglycine [extracellular space] + ATP [cytosol] + Water [cytosol] → ADP [cytosol] + L-alanylglycine [cytosol] + proton [cytosol] + hydrogenphosphate [cytosol]. L-alanylglycine transport via ABC system, encoded by JQ45_RS02310. MetaNetX MNXR66734.
- L-alanyl-L-histidine [extracellular space] + ATP [cytosol] + Water [cytosol] → ADP [cytosol] + L-alanyl-L-histidine [cytosol] + proton [cytosol] + hydrogenphosphate [cytosol]. L-alanyl-L-histidine transport via ABC system, encoded by JQ45_RS02310. MetaNetX MNXR66735.
- L-alanyl-L-leucine [extracellular space] + ATP [cytosol] + Water [cytosol] → ADP [cytosol] + L-alanyl-L-leucine [cytosol] + proton [cytosol] + hydrogenphosphate [cytosol]. L-alanyl-L-leucine transport via ABC system, encoded by JQ45_RS02310. MetaNetX MNXR66736.
- L-alanyl-L-threonine [extracellular space] + ATP [cytosol] + Water [cytosol] → ADP [cytosol] + L-alanyl-L-threonine [cytosol] + proton [cytosol] + hydrogenphosphate [cytosol]. L-alanyl-L-threonine transport via ABC system, encoded by JQ45_RS02310. MetaNetX MNXR79909.
- L-asparagine [extracellular space] + proton [extracellular space] ⇌ L-asparagine [cytosol] + proton [cytosol]. L-asparagine reversible transport via proton symport, no gene assigned. MetaNetX MNXR849.
- L-aspartate [extracellular space] + ATP [cytosol] + Water [cytosol] → ADP [cytosol] + L-aspartate [cytosol] + proton [cytosol] + hydrogenphosphate [cytosol]. L-aspartate transport via ABC system (EC 3.6.3.21), encoded by unknown genes and JQ45_RS03875. MetaNetX MNXR872.
- ATP [cytosol] + Biotin [extracellular space] + Water [cytosol] → ADP [cytosol] + Biotin [cytosol] + proton [cytosol] + hydrogenphosphate [cytosol]. Biotin transport via ABC system, encoded by JQ45_RS04615. MetaNetX MNXR27598.
- Benzamide [extracellular space] + proton [extracellular space] ⇌ Benzamide [cytosol] + proton [cytosol]. Benzamide transport via proton symport, no gene assigned.
- benzoate [cytosol] → benzoate [extracellular space]. beta-glucuronidase reaction product export Benzoate, no gene assigned.
- calcium(2+) [extracellular space] + proton [cytosol] → calcium(2+) [cytosol] + proton [extracellular space]. Calcium transport via proton antiport, irreversible, no gene assigned. MetaNetX MNXR1036.
- ATP [cytosol] + Cadmium [cytosol] + Water [cytosol] → ADP [cytosol] + Cadmium [extracellular space] + proton [cytosol] + hydrogenphosphate [cytosol]. cadmium transport out via ABC system (EC 3.6.3.3, 3.6.3.46), encoded by JQ45_RS09125 or JQ45_RS09085. MetaNetX MNXR19981.
- Cadmium [cytosol] + proton [extracellular space] + potassium [extracellular space] ⇌ Cadmium [extracellular space] + proton [cytosol] + potassium [cytosol]. cadmium transport out via antiport, reversible, encoded by JQ45_RS05205. MetaNetX MNXR79902.
- potassium [extracellular space] ⇌ potassium [cytosol]. potassium transport via uniport reversible (facilitated diffusion), no gene assigned. MetaNetX MNXR3189.
- proton [extracellular space] + potassium [cytosol] → proton [cytosol] + potassium [extracellular space]. potassium proton antiporter irreversible, encoded by JQ45_RS08195 or JQ45_RS08200.
- ATP [cytosol] + Water [cytosol] + potassium [extracellular space] → ADP [cytosol] + proton [extracellular space] + potassium [cytosol] + hydrogenphosphate [cytosol]. H+/K+ Gastric/Non-Gastric P-ATPase And ABC ATPase (EC 3.6.3.10, 3.6.3.12), encoded by JQ45_RS07855 or JQ45_RS07850 or JQ45_RS07860. MetaNetX MNXR100657.
- proton [extracellular space] + potassium [extracellular space] + Zinc [cytosol] ⇌ proton [cytosol] + potassium [cytosol] + Zinc [extracellular space]. Zinc transport out via antiport, encoded by JQ45_RS05205. MetaNetX MNXR27629.
- ATP [cytosol] + Water [cytosol] + Zinc [extracellular space] → ADP [cytosol] + proton [cytosol] + hydrogenphosphate [cytosol] + Zinc [cytosol]. zinc transport via ABC system (EC 3.6.3.5), encoded by JQ45_RS01385 and (JQ45_RS08455 or JQ45_RS01395) and (JQ45_RS08445 or JQ45_RS01885 or JQ45_RS01390). MetaNetX MNXR5385.
- ATP [cytosol] + L-cysteinylglycine [extracellular space] + Water [cytosol] → ADP [cytosol] + L-cysteinylglycine [cytosol] + proton [cytosol] + hydrogenphosphate [cytosol]. L-cysteinylglycine transport via ABC system, encoded by JQ45_RS02310. MetaNetX MNXR1130.
- Choline [extracellular space] + proton [extracellular space] ⇌ Choline [cytosol] + proton [cytosol]. choline transport via proton symport, reversible, encoded by JQ45_RS02035 or JQ45_RS02775. MetaNetX MNXR1146.
- Carbon dioxide [extracellular space] ⇌ Carbon dioxide [cytosol]. CO2 Transporter via Diffusion, no gene assigned. MetaNetX MNXR96810.
- Co2+ [cytosol] ⇌ Co2+ [extracellular space]. cobalt transport in/out via permease (no H+), encoded by JQ45_RS09640. MetaNetX MNXR82021.
- meso-2,6-Diaminoheptanedioate [extracellular space] + ATP [cytosol] + Water [cytosol] → meso-2,6-Diaminoheptanedioate [cytosol] + ADP [cytosol] + proton [cytosol] + hydrogenphosphate [cytosol]. M-diaminopimelic acid ABC transport, no gene assigned. MetaNetX MNXR1433.
- ATP [cytosol] + Fe2+ [extracellular space] + Water [cytosol] → ADP [cytosol] + Fe2+ [cytosol] + proton [cytosol] + hydrogenphosphate [cytosol]. iron (II) transport via ABC system, no gene assigned. MetaNetX MNXR2211.
- ATP [cytosol] + Fe3+ [extracellular space] + Water [cytosol] → ADP [cytosol] + Fe3+ [cytosol] + proton [cytosol] + hydrogenphosphate [cytosol]. iron (III) transport via ABC system (EC 3.6.3.30), no gene assigned. MetaNetX MNXR2227.
- Fe3+ [extracellular space] → Fe3+ [cytosol]. iron III transport, encoded by JQ45_RS05430 and unknown gene. MetaNetX MNXR2228.
- ATP [cytosol] + 2 Citrate [extracellular space] + Fe3+ [extracellular space] + Water [cytosol] → ADP [cytosol] + 2 Citrate [cytosol] + Fe3+ [cytosol] + proton [cytosol] + hydrogenphosphate [cytosol]. iron (III) dicitrate transport via ABC system, encoded by JQ45_RS05200 or (JQ45_RS09855 or JQ45_RS03370 or JQ45_RS05190). MetaNetX MNXR2236.
- ATP [cytosol] + D-Galactose [extracellular space] + Water [cytosol] → ADP [cytosol] + D-Galactose [cytosol] + proton [cytosol] + hydrogenphosphate [cytosol]. D-galactose transport via ABC system (EC 3.6.3.17), no gene assigned. MetaNetX MNXR50923.
- glycolaldehyde [extracellular space] ⇌ glycolaldehyde [cytosol]. Glycoaldehydye reversible transport, no gene assigned. MetaNetX MNXR2566.
- ATP [cytosol] + D-glucose [extracellular space] + Water [cytosol] → ADP [cytosol] + D-glucose [cytosol] + proton [cytosol] + hydrogenphosphate [cytosol]. D-glucose transport via ABC system (EC 3.6.3.17), no gene assigned. MetaNetX MNXR93922.
- ATP [cytosol] + L-glutamine [extracellular space] + Water [cytosol] → ADP [cytosol] + L-glutamine [cytosol] + proton [cytosol] + hydrogenphosphate [cytosol]. L-glutamine transport via ABC system (EC 3.6.3.21), encoded by JQ45_RS01020 and unknown genes. MetaNetX MNXR2704.
- ATP [cytosol] + L-glutamate [extracellular space] + Water [cytosol] → ADP [cytosol] + L-glutamate [cytosol] + proton [cytosol] + hydrogenphosphate [cytosol]. L-glutamate transport via ABC system (EC 3.6.3.21), encoded by unknown gene and JQ45_RS03875 and unknown genes. MetaNetX MNXR39726.
- L-glutamate [extracellular space] + proton [extracellular space] ⇌ L-glutamate [cytosol] + proton [cytosol]. L-glutamate transport via proton symport, reversible, encoded by JQ45_RS06035. MetaNetX MNXR31615.
- L-glutamate [extracellular space] + Sodium [extracellular space] ⇌ L-glutamate [cytosol] + Sodium [cytosol]. Na+/glutamate symport (reversible), encoded by JQ45_RS06035. MetaNetX MNXR31616.
- ATP [cytosol] + Glycyl-L-asparagine [extracellular space] + Water [cytosol] → ADP [cytosol] + Glycyl-L-asparagine [cytosol] + proton [cytosol] + hydrogenphosphate [cytosol]. Glycyl-L-asparagine transport via ABC system, encoded by JQ45_RS02310. MetaNetX MNXR66738.
- ATP [cytosol] + Glycyl-L-aspartate [extracellular space] + Water [cytosol] → ADP [cytosol] + Glycyl-L-aspartate [cytosol] + proton [cytosol] + hydrogenphosphate [cytosol]. Glycyl-L-aspartate transport via ABC system, encoded by JQ45_RS02310. MetaNetX MNXR66732.
- ATP [cytosol] + Gly-Cys [extracellular space] + Water [cytosol] → ADP [cytosol] + Gly-Cys [cytosol] + proton [cytosol] + hydrogenphosphate [cytosol]. Gly-Cys ABC transporter, encoded by JQ45_RS02310. MetaNetX MNXR29608.
- ATP [cytosol] + Glycyl-L-glutamine [extracellular space] + Water [cytosol] → ADP [cytosol] + Glycyl-L-glutamine [cytosol] + proton [cytosol] + hydrogenphosphate [cytosol]. Glycyl-L-glutamine transport via ABC system, encoded by JQ45_RS02310. MetaNetX MNXR66739.
- ATP [cytosol] + Glycyl-L-glutamate [extracellular space] + Water [cytosol] → ADP [cytosol] + Glycyl-L-glutamate [cytosol] + proton [cytosol] + hydrogenphosphate [cytosol]. Glycyl-L-glutamate transport via ABC system, encoded by JQ45_RS02310. MetaNetX MNXR66729.
- Glycylleucine [extracellular space] + proton [extracellular space] → Glycylleucine [cytosol] + proton [cytosol]. Transport of Glycylleucine by the Apical Pept1 Amino Acid Transporters, encoded by JQ45_RS02310. MetaNetX MNXR100350.
- ATP [cytosol] + Glycyl-L-methionine [extracellular space] + Water [cytosol] → ADP [cytosol] + Glycyl-L-methionine [cytosol] + proton [cytosol] + hydrogenphosphate [cytosol]. Glycyl-L-methionine transport via ABC system, encoded by JQ45_RS02310. MetaNetX MNXR66730.
- ATP [cytosol] + Glycylphenylalanine [extracellular space] + Water [cytosol] → ADP [cytosol] + Glycylphenylalanine [cytosol] + proton [cytosol] + hydrogenphosphate [cytosol]. Glycyl-L-phenylalanine transport via ABC system, encoded by JQ45_RS02310. MetaNetX MNXR29610.
- ATP [cytosol] + Glycylproline [extracellular space] + Water [cytosol] → ADP [cytosol] + Glycylproline [cytosol] + proton [cytosol] + hydrogenphosphate [cytosol]. Glycyl-L-proline transport via ABC system, encoded by JQ45_RS02310. MetaNetX MNXR27780.
- ATP [cytosol] + Glycyl-L-tyrosine [extracellular space] + Water [cytosol] → ADP [cytosol] + Glycyl-L-tyrosine [cytosol] + proton [cytosol] + hydrogenphosphate [cytosol]. Glycyl-L-tyrosine transport via ABC system, encoded by JQ45_RS02310. MetaNetX MNXR29611.
- Water [extracellular space] ⇌ Water [cytosol]. H2O Transport via Diffusion, no gene assigned. MetaNetX MNXR98641.
- ATP [cytosol] + Water [cytosol] + Protoheme [extracellular space] → ADP [cytosol] + proton [cytosol] + Protoheme [cytosol] + hydrogenphosphate [cytosol]. Heme transport via ABC system (EC 3.6.3.41), no gene assigned. MetaNetX MNXR76153.
- ATP [cytosol] + Water [cytosol] + Hg2+ [cytosol] → ADP [cytosol] + proton [cytosol] + Hg2+ [extracellular space] + hydrogenphosphate [cytosol]. Mercury (Hg+2) ABC transporter, encoded by JQ45_RS09085 or JQ45_RS09125. MetaNetX MNXR2956.
- Hypoxanthine [extracellular space] ⇌ Hypoxanthine [cytosol]. Hypoxanthine Transport, encoded by JQ45_RS07555. MetaNetX MNXR100749.
- proton [extracellular space] + L-isoleucine [extracellular space] ⇌ proton [cytosol] + L-isoleucine [cytosol]. L-isoleucine reversible transport via proton symport, encoded by JQ45_RS01255. MetaNetX MNXR3095.
- proton [extracellular space] + L-leucine [extracellular space] ⇌ proton [cytosol] + L-leucine [cytosol]. L-leucine reversible transport via proton symport, encoded by JQ45_RS01255. MetaNetX MNXR3223.
- ATP [cytosol] + Water [cytosol] + L-methionyl-L-alanine [extracellular space] → ADP [cytosol] + proton [cytosol] + L-methionyl-L-alanine [cytosol] + hydrogenphosphate [cytosol]. L-methionyl-L-alanine transport via ABC system, encoded by JQ45_RS02310. MetaNetX MNXR79907.
- ATP [cytosol] + Water [cytosol] + D-Methionine [extracellular space] → ADP [cytosol] + proton [cytosol] + D-Methionine [cytosol] + hydrogenphosphate [cytosol]. D-methionine transport via ABC system, encoded by (JQ45_RS00815 or JQ45_RS00340) and JQ45_RS03810 and unknown gene. MetaNetX MNXR3489.
- ATP [cytosol] + Water [cytosol] + L-Methionine Sulfoxide [extracellular space] → ADP [cytosol] + proton [cytosol] + L-Methionine Sulfoxide [cytosol] + hydrogenphosphate [cytosol]. L-methionine S-oxide transport via ABC system, encoded by unknown gene and JQ45_RS03810 and (JQ45_RS00340 or JQ45_RS00815). MetaNetX MNXR3496.
- ATP [cytosol] + Water [cytosol] + L-methionine-R-sulfoxide [extracellular space] → ADP [cytosol] + proton [cytosol] + L-methionine-R-sulfoxide [cytosol] + hydrogenphosphate [cytosol]. L-methionine R-oxide transport via ABC system, encoded by JQ45_RS03810 and unknown gene and (JQ45_RS00815 or JQ45_RS00340). MetaNetX MNXR27805.
- ATP [cytosol] + Water [cytosol] + L-methionine [extracellular space] → ADP [cytosol] + proton [cytosol] + L-methionine [cytosol] + hydrogenphosphate [cytosol]. L-methionine transport via ABC system, encoded by unknown gene and JQ45_RS03810 and (JQ45_RS00815 or JQ45_RS00340). MetaNetX MNXR3503.
- Menaquinone 7 [extracellular space] → Menaquinone 7 [cytosol]. Menaquinone secretion (menaquinone 7), no gene assigned. MetaNetX MNXR80882.
- ATP [cytosol] + Water [cytosol] + Mn2+ [extracellular space] → ADP [cytosol] + proton [cytosol] + Mn2+ [cytosol] + hydrogenphosphate [cytosol]. manganese transport via ABC system (EC 3.6.3.35), encoded by unknown genes and (JQ45_RS08440 or JQ45_RS01890) and JQ45_RS01880. MetaNetX MNXR19986.
- Ammonium [extracellular space] ⇌ Ammonium [cytosol]. Transport of Ammonium ion (EC 3.2.1.18), no gene assigned. MetaNetX MNXR82602.
- O2 [extracellular space] → O2 [cytosol]. O2 transport in via diffusion, no gene assigned.
- proton [extracellular space] + octadecanoate (n-C18:0) [extracellular space] → proton [cytosol] + octadecanoate (n-C18:0) [cytosol]. Octadecanoate transport via proton symport, no gene assigned. MetaNetX MNXR3943.
- octadecanoate (n-C18:0) [extracellular space] ⇌ octadecanoate (n-C18:0) [cytosol]. Fatty Acid Transport via Diffusion, no gene assigned. MetaNetX MNXR3942.
- oxalate(2-) [cytosol] → oxalate(2-) [extracellular space]. Oxalate secretion by diffusion, no gene assigned.
- ATP [cytosol] + Water [cytosol] + Lead [cytosol] → ADP [cytosol] + proton [cytosol] + Lead [extracellular space] + hydrogenphosphate [cytosol]. Lead (Pb+2) ABC transporter, encoded by JQ45_RS09085 or JQ45_RS09125. MetaNetX MNXR94339.
- proton [extracellular space] + L-phenylalanine [extracellular space] ⇌ proton [cytosol] + L-phenylalanine [cytosol]. L-phenylalanine reversible transport via proton symport, no gene assigned. MetaNetX MNXR29122.
- ATP [cytosol] + Water [cytosol] + hydrogenphosphate [extracellular space] → ADP [cytosol] + proton [cytosol] + 2 hydrogenphosphate [cytosol]. phosphate transport via ABC system (EC 3.6.3.27), encoded by JQ45_RS08295 and JQ45_RS08305 and JQ45_RS08290 and JQ45_RS08300. MetaNetX MNXR4293.
- proton [extracellular space] + hydrogenphosphate [extracellular space] ⇌ proton [cytosol] + hydrogenphosphate [cytosol]. Transport of Orthophosphate (EC 3.2.1.18), encoded by JQ45_RS06090. MetaNetX MNXR4295.
- proton [cytosol] + Diphosphate [cytosol] → proton [extracellular space] + Diphosphate [extracellular space]. Diphosphate export via proton symport, encoded by JQ45_RS06090. MetaNetX MNXR29077.
- Sodium [extracellular space] + L-proline [extracellular space] ⇌ Sodium [cytosol] + L-proline [cytosol]. proline transporter, encoded by JQ45_RS04995. MetaNetX MNXR4455.
- proton [extracellular space] + Riboflavin [extracellular space] ⇌ proton [cytosol] + Riboflavin [cytosol]. riboflavin transport in via proton symport reversible, no gene assigned. MetaNetX MNXR4624.
- proton [extracellular space] + L-serine [extracellular space] ⇌ proton [cytosol] + L-serine [cytosol]. L-serine reversible transport via proton symport, no gene assigned. MetaNetX MNXR104352.
- proton [extracellular space] + sulfate [extracellular space] ⇌ proton [cytosol] + sulfate [cytosol]. sulfate transport in via proton symport, encoded by JQ45_RS06855. MetaNetX MNXR4870.
- ATP [cytosol] + Water [cytosol] + Spermidine [extracellular space] → ADP [cytosol] + proton [cytosol] + hydrogenphosphate [cytosol] + Spermidine [cytosol]. spermidine transport via ABC system (EC 3.6.3.31), no gene assigned. MetaNetX MNXR29075.
- proton [extracellular space] + Succinate [extracellular space] ⇌ proton [cytosol] + Succinate [cytosol]. succinate transport via proton symport, no gene assigned. MetaNetX MNXR4949.
- ATP [cytosol] + Water [cytosol] + sulfate [extracellular space] → ADP [cytosol] + proton [cytosol] + hydrogenphosphate [cytosol] + sulfate [cytosol]. sulfate transport via ABC system (EC 3.6.3.25), encoded by JQ45_RS08030 or JQ45_RS06595 or JQ45_RS09260. MetaNetX MNXR4968.
- proton [extracellular space] + Thiamin monophosphate [extracellular space] ⇌ proton [cytosol] + Thiamin monophosphate [cytosol]. Thiamin monophosphate transport in via proton symport, irreversible, no gene assigned. MetaNetX MNXR27856.
- proton [extracellular space] + L-tyrosine [extracellular space] ⇌ proton [cytosol] + L-tyrosine [cytosol]. L-tyrosine reversible transport via proton symport, no gene assigned. MetaNetX MNXR5180.
- proton [extracellular space] + L-valine [extracellular space] ⇌ proton [cytosol] + L-valine [cytosol]. L-valine reversible transport via proton symport, encoded by JQ45_RS01255. MetaNetX MNXR5323.
- L-arginine [extracellular space] + Ornithine [cytosol] ⇌ L-arginine [cytosol] + Ornithine [extracellular space]. Y+Lat2 Utilized Transport, encoded by JQ45_RS02365. MetaNetX MNXR30738.
- Chloride [extracellular space] ⇌ Chloride [cytosol]. Major Facilitator(MFS) TCDB:2.A.1.14.6, no gene assigned. MetaNetX MNXR1218.
- ATP [cytosol] + Cu2+ [extracellular space] + Water [cytosol] → ADP [cytosol] + Cu2+ [cytosol] + proton [cytosol] + hydrogenphosphate [cytosol]. Copper transport via ABC system (EC 3.6.3.4), encoded by JQ45_RS08645 or JQ45_RS09085 or JQ45_RS09125. MetaNetX MNXR19990.
- ATP [cytosol] + Cu2+ [cytosol] + Water [cytosol] → ADP [cytosol] + Cu2+ [extracellular space] + proton [cytosol] + hydrogenphosphate [cytosol]. Copper export via ATPase (EC 3.6.3, 3.6.3.4), encoded by JQ45_RS09085 or JQ45_RS09125 or JQ45_RS08645. MetaNetX MNXR19990.
- ATP [cytosol] + Water [cytosol] + magnesium [extracellular space] → ADP [cytosol] + proton [cytosol] + magnesium [cytosol] + hydrogenphosphate [cytosol]. magnesium transport via ABC system (EC 3.6.3.2), no gene assigned. MetaNetX MNXR3513.
- magnesium [cytosol] ⇌ magnesium [extracellular space]. magnesium transport in/out via permease (no H+), encoded by JQ45_RS09640. MetaNetX MNXR3516.